Organism: Elaeis guineensis
Source: MapMan bin assignment (PLAZA 5.0)

ATP-dependent phosphofructokinase (3):
p5.00_sc00001_p0928, p5.00_sc00049_p0015, p5.00_sc00054_p0119

Fructose-1,6-bisphosphate aldolase (5):
p5.00_sc00012_p0176, p5.00_sc00045_p0200, p5.00_sc00058_p0057, p5.00_sc00001_p0681, p5.00_sc00016_p0215

Triosephosphate isomerase (2):
p5.00_sc00013_p0162, p5.00_sc00014_p0040

Glyceraldehyde 3-phosphate dehydrogenase (2):
p5.00_sc00010_p0140, p5.00_sc00042_p0121

Phosphoglycerate kinase (2):
p5.00_sc00127_p0046, p5.00_sc00072_p0066

Phosphoglycerate mutase (2):
p5.00_sc00049_p0076, p5.00_sc00454_p0015

Enolase (1):
p5.00_sc00005_p0165

Pyruvate kinase (7):
p5.00_sc00014_p0004, p5.00_sc00127_p0074, p5.00_sc00072_p0025, p5.00_sc00002_p0113, p5.00_sc00030_p0086, p5.00_sc00023_p0228, p5.00_sc00018_p0061

MapMan bin: Carbohydrate metabolism > plastidial glycolysis
Identifier: 3.12
Parent bin: Carbohydrate metabolism
Child terms with annotated genes: Carbohydrate metabolism > plastidial glycolysis > ATP-dependent phosphofructokinase (3); Carbohydrate metabolism > plastidial glycolysis > fructose-1,6-bisphosphate aldolase (5); Carbohydrate metabolism > plastidial glycolysis > triosephosphate isomerase (2); Carbohydrate metabolism > plastidial glycolysis > glyceraldehyde 3-phosphate dehydrogenase (2); Carbohydrate metabolism > plastidial glycolysis > phosphoglycerate kinase (2); Carbohydrate metabolism > plastidial glycolysis > phosphoglycerate mutase (2); Carbohydrate metabolism > plastidial glycolysis > enolase (1); Carbohydrate metabolism > plastidial glycolysis > pyruvate kinase (7)
